Pathway: DNA replication - Bifidobacterium pullorum subsp. gallinarum
KEGG pathway bgx03030
Organism: Bifidobacterium pullorum subsp. gallinarum (Prokaryotes > Bacteria > Actinomycetota > Bifidobacterium)
Derived from the reference map by orthology, which does not show that the pathway is active here.
Class: Genetic Information Processing > Replication and repair

Genes
  ESN35_03555: DNA polymerase III subunit epsilon [K02342; EC 2.7.7.7]
  ESN35_02875: DNA polymerase III subunit alpha [K02337; EC 2.7.7.7]
  dnaX (ESN35_09965): DNA polymerase III subunit gamma/tau [K02343; EC 2.7.7.7]
  ESN35_09815: DNA polymerase III subunit delta' [K02341; EC 2.7.7.7]
  holA (ESN35_06240): DNA polymerase III subunit delta [K02340; EC 2.7.7.7]
  ESN35_00285: DNA polymerase III subunit beta [K02338; EC 2.7.7.7]
  dnaB (ESN35_01160): replicative DNA helicase [K02314; EC 5.6.2.3]
  ESN35_07900: DNA primase [K02316; EC 2.7.7.101]
  ESN35_01515: single-stranded DNA-binding protein [K03111]
  ESN35_03130: single-stranded DNA-binding protein [K03111]
  ESN35_06810: single-stranded DNA-binding protein [K03111]
  ESN35_08135: single-stranded DNA-binding protein [K03111]
  ESN35_08775: ribonuclease HI [K03469; EC 3.1.26.4]
  ESN35_09455: ribonuclease HII [K03470; EC 3.1.26.4]
  ligA (ESN35_07105): NAD-dependent DNA ligase LigA [K01972; EC 6.5.1.2]
